Carnitine biosynthesis in Falsiruegeria mediterranea M17

Class: Amine and polyamine biosynthesis. Proteins placed by automatic annotation (unreviewed entries).

Other members. Genes: TRM7615_00082 (A0A2R8C2F5)
